DNA replication in Mobiluncus mulieris ATCC 35239

Class: Genetic information processing. Proteins placed by automatic annotation (unreviewed entries).

Member: ribonucleoside-diphosphate reductase (EC 1.17.4.1). Genes: nrdE (HMPREF0580_0221, E0QMV7), nrdF (HMPREF0580_0223, E0QMV9), nrdF2 (HMPREF0580_2196, E0QTI1)
  a 2'-deoxyribonucleoside 5'-diphosphate + [thioredoxin]-disulfide + H2O = a ribonucleoside 5'-diphosphate + [thioredoxin]-dithiol [RHEA:23252]
